MapMan bin: Cell cycle organisation > mitosis and meiosis > meiotic recombination > meiotic crossover
Species: Zea mays
Database: MapMan bin assignment (PLAZA 5.0)
Identifier: 13.3.5.5
Parent bin: Cell cycle organisation > mitosis and meiosis > meiotic recombination
Child terms with annotated genes: Cell cycle organisation > mitosis and meiosis > meiotic recombination > meiotic crossover > class I interference-sensitive crossover pathway (17); Cell cycle organisation > mitosis and meiosis > meiotic recombination > meiotic crossover > class II interference-insensitive crossover pathway (11); Cell cycle organisation > mitosis and meiosis > meiotic recombination > meiotic crossover > RTR Holliday junction dissolution complex (4); Cell cycle organisation > mitosis and meiosis > meiotic recombination > meiotic crossover > FANCM-MHF DNA remodeling complex (3); Cell cycle organisation > mitosis and meiosis > meiotic recombination > meiotic crossover > FIGL1-FLIP meiotic crossover regulator complex (2)

Cell cycle organisation > mitosis and meiosis > meiotic recombination > meiotic crossover > class I interference-sensitive crossover pathway (17):
LOC100285664, LOC100502424, Zm00001eb352660, LOC103647640, LOC100278596, LOC103627474, LOC103635416, LOC100382572, Zm00001eb364990, Zm00001eb337320, LOC100193425, LOC103647676, LOC109944383, LOC100500741, LOC100217093, LOC109944384, Zm00001eb215200

Cell cycle organisation > mitosis and meiosis > meiotic recombination > meiotic crossover > class II interference-insensitive crossover pathway (11):
Zm00001eb188740, LOC103645850, LOC103648272, LOC103650756, LOC100282987, Zm00001eb188730, LOC100381803, LOC103633409, LOC100383402, LOC103647601, LOC100216934

Cell cycle organisation > mitosis and meiosis > meiotic recombination > meiotic crossover > RTR Holliday junction dissolution complex (4):
- LOC100382562 (uncharacterized LOC100382562)
- LOC100274087 (RecQ-mediated genome instability protein 1)
- LOC100273582 (DNA topoisomerase 3-alpha)
- LOC100274706 (ATP-dependent DNA helicase Q-like 4A)

Cell cycle organisation > mitosis and meiosis > meiotic recombination > meiotic crossover > FANCM-MHF DNA remodeling complex (3):
- LOC100277645 (uncharacterized LOC100277645)
- LOC103654570 (DEAD/DEAH box RNA helicase family protein)
- Zm00001eb384980

Cell cycle organisation > mitosis and meiosis > meiotic recombination > meiotic crossover > FIGL1-FLIP meiotic crossover regulator complex (2):
LOC100193153 LOC103631706
